Protein modification > phosphorylation > protein serine/threonine phosphatase superfamily > PPM/PP2C Mn/Mg-dependent phosphatase families > clade F phosphatase
Digitaria exilis, MapMan bin assignment (PLAZA 5.0)

Identifier: 18.4.25.2.6
Parent bin: Protein modification > phosphorylation > protein serine/threonine phosphatase superfamily > PPM/PP2C Mn/Mg-dependent phosphatase families

Genes assigned to this bin (16):
Dexi1A01G0004080, Dexi1A01G0011140, Dexi1B01G0004190, Dexi2A01G0027720, Dexi2B01G0026320, Dexi3A01G0015070, Dexi3B01G0015300, Dexi4A01G0014290, Dexi4A01G0022350, Dexi4B01G0014280, Dexi4B01G0021580, Dexi7A01G0018400, Dexi7A01G0021680, Dexi7B01G0009160, Dexi7B01G0019040, Dexi7B01G0022360
